Organism: Rattus norvegicus (translated from human by orthology)

Regulation collected from pathway and interaction resources:
A0A0G2JSI8 regulates transcription of [this gene product] [HTRIdb; PMID 20610535]
Foxp3 regulates transcription of [this gene product] [HTRIdb; PMID 20554955]

Target: A6JFG3
Identifier: A6JFG3